Purine metabolism in Coprinopsis cinerea (strain Okayama-7 / 130 / ATCC MYA-4618 / FGSC 9003)
Subsystem of Path2Models BMID000000141739, a genome-scale metabolic model of Coprinopsis cinerea (strain Okayama-7 / 130 / ATCC MYA-4618 / FGSC 9003). It holds 82 reactions and 81 genes.
The model assigns no subsystems; reactions are grouped by the KEGG pathway of their KEGG reaction, so a group may be only a fragment of its pathway. Arrows are two-way because the pipeline did not curate directions.

1. ATP:pyruvate 2-O-phosphotransferase, EC 2.7.1.40
   pyruvate + ATP <=> H(+) + ADP + phosphoenolpyruvate  (intracellular)
   Genes: CC1G_10283 or CC1G_03855

2. GTP:pyruvate 2-O-phosphotransferase, EC 2.7.1.40
   H(+) + pyruvate + GTP <=> H(+) + GDP(2-) + phosphoenolpyruvate  (intracellular)
   Genes: CC1G_10283 or CC1G_03855

3. 2'-Deoxyguanosine 5'-diphosphate:oxidized-thioredoxin 2'-oxidoreductase, EC 1.17.4.1
   thioredoxin + GDP(2-) <=> thioredoxin disulfide + H2O + dGDP  (intracellular)
   Genes: CC1G_00201 or CC1G_03383

4. ATP:dGMP phosphotransferase, EC 2.7.4.12, 2.7.4.8
   dGDP + ADP <=> ATP + dGMP(2-)  (intracellular)
   Genes: CC1G_13164

5. 2'-Deoxyguanosine 5'-monophosphate phosphohydrolase, EC 3.1.3.2, 3.1.3.31, 3.1.3.5, 3.1.3.6, 3.6.1.11
   H2O + dGMP(2-) <=> 2'-deoxyguanosine + phosphate  (intracellular)
   Genes: CC1G_04844

6. Deoxyguanosine:orthophosphate ribosyltransferase, EC 2.4.2.1, 2.4.2.4
   guanine + 2-deoxy-alpha-D-ribose 1-phosphate(2-) <=> 2'-deoxyguanosine + phosphate  (intracellular)
   Genes: CC1G_09831

7. ATP:deoxyguanosine 5'-phosphotransferase, EC 2.7.1.113, 2.7.1.74
   H(+) + dGMP(2-) + ADP <=> ATP + 2'-deoxyguanosine  (intracellular)
   Genes: CC1G_04844

8. 2'-Deoxyguanosine 5'-triphosphate diphosphohydrolase, EC 3.5.4.25, 3.6.1.-, 3.6.1.19, 3.6.1.23, 3.6.1.55, 3.6.1.56
   H2O + dGTP(3-) <=> H(+) + diphosphate(3-) + dGMP(2-)  (intracellular)
   Genes: CC1G_08181

9. 5-phosphoribosylamine:diphosphate phospho-alpha-D-ribosyltransferase (glutamate-amidating), EC 2.4.2.14
   H2O + L-glutamine zwitterion + 5-phosphoribosyl diphosphate <=> diphosphate(3-) + 5-phosphonato-D-ribosylaminium(1-) + L-glutamate  (intracellular)
   Genes: CC1G_01222

10. Xanthosine-5'-phosphate:L-glutamine amido-ligase (AMP-forming), EC 6.3.4.1, 6.3.5.2
   H2O + 5'-xanthylate(2-) + ATP + L-glutamine zwitterion <=> 2 H(+) + diphosphate(3-) + GMP(3-) + AMP + L-glutamate  (intracellular)
   Genes: CC1G_11893

11. 5'-Phosphoribosylformylglycinamide:L-glutamine amido-ligase (ADP-forming), EC 6.3.5.3
   H2O + ATP + L-glutamine zwitterion + N(2)-formyl-N(1)-(5-phospho-D-ribosyl)glycinamide(2-) <=> H(+) + 2-(Formamido)-N1-(5-prime-phosphoribosyl)acetamidine + ADP + L-glutamate + phosphate  (intracellular)
   Genes: CC1G_11804

12. 2-(Formamido)-N1-(5-phosphoribosyl)acetamidine cyclo-ligase (ADP-forming), EC 6.3.3.1
   H(+) + ATP + 2-(Formamido)-N1-(5-prime-phosphoribosyl)acetamidine <=> H(+) + 5-amino-1-(5-phosphonato-D-ribosyl)imidazol-3-ium + ADP + phosphate  (intracellular)
   Genes: CC1G_01782

13. 1-(5-phospho-D-ribosyl)-5-amino-4-imidazolecarboxylate carboxy-lyase, EC 4.1.1.21
   2 H(+) + 5-amino-1-(5-phosphonato-D-ribosyl)imidazole-4-carboxylate <=> CO(2) + 5-amino-1-(5-phosphonato-D-ribosyl)imidazol-3-ium  (intracellular)
   Genes: CC1G_11091

14. Urea amidohydrolase, EC 3.5.1.5
   2 H(+) + urea + H2O <=> CO(2) + 2 NH4(+)  (intracellular)
   Genes: CC1G_10059

15. AMP aminohydrolase, EC 3.5.4.17, 3.5.4.6
   H(+) + AMP + H2O <=> IMP(2-) + NH4(+)  (intracellular)
   Genes: CC1G_03349

16. IMP:L-aspartate ligase (GDP-forming), EC 6.3.4.4
   H(+) + IMP(2-) + L-aspartate(1-) + GTP <=> 2 H(+) + GDP(2-) + N(6)-(1,2-dicarboxylatoethyl)-AMP(4-) + phosphate  (intracellular)
   Genes: CC1G_10072

17. N6-(1,2-dicarboxyethyl)AMP AMP-lyase (fumarate-forming), EC 4.3.2.2
   AMP + fumarate(2-) <=> N(6)-(1,2-dicarboxylatoethyl)-AMP(4-)  (intracellular)
   Genes: CC1G_08733

18. ATP:GMP phosphotransferase, EC 2.7.4.8
   H(+) + GMP(3-) + ATP <=> GDP(2-) + ADP  (intracellular)
   Genes: CC1G_13164

19. ATP:GDP phosphotransferase, EC 2.7.4.6, 2.7.4.8
   H(+) + GTP + ADP <=> ATP + GDP(2-)  (intracellular)
   Genes: CC1G_03855 or CC1G_10283

20. Inosine 5'-monophosphate phosphohydrolase, EC 3.1.3.1, 3.1.3.31, 3.1.3.5
   inosine + phosphate <=> IMP(2-) + H2O  (intracellular)
   Genes: CC1G_04844

21. IMP:NAD+ oxidoreductase, EC 1.1.1.205
   H(+) + NADH(2-) + 5'-xanthylate(2-) <=> IMP(2-) + H2O + NAD(+)  (intracellular)
   Genes: CC1G_09717

22. Inosine 5'-triphosphate pyrophosphohydrolase, EC 3.6.1.-, 3.6.1.19, 3.6.1.8
   H2O + ITP(3-) <=> H(+) + diphosphate(3-) + IMP(2-)  (intracellular)
   Genes: CC1G_08181

23. IMP 1,2-hydrolase (decyclizing), EC 2.1.2.3, 3.5.4.10
   IMP(2-) + H2O <=> 5-formamido-1-(5-phospho-D-ribosyl)imidazole-4-carboxamide(2-)  (intracellular)
   Genes: CC1G_08365

24. 10-Formyltetrahydrofolate:5'-phosphoribosyl-5-amino-4-imidazolecarboxamide formyltransferase, EC 2.1.2.3
   10-formyltetrahydrofolate(2-) + 5-amino-1-(5-phospho-D-ribosyl)imidazole-4-carboxamide(2-) <=> 5-formamido-1-(5-phospho-D-ribosyl)imidazole-4-carboxamide(2-) + (6S)-5,6,7,8-tetrahydrofolate  (intracellular)
   Genes: CC1G_08365 or CC1G_04353 or CC1G_13910

25. 5-formaminoimidazole-4-carboxamide-1-beta-D-ribofuranosyl 5'-monophosphate synthetase, EC 6.3.4.-
   ATP + 5-amino-1-(5-phospho-D-ribosyl)imidazole-4-carboxamide(2-) + formate <=> 5-formamido-1-(5-phospho-D-ribosyl)imidazole-4-carboxamide(2-) + ADP + phosphate  (intracellular)
   Genes: CC1G_08365

26. 10-Formyltetrahydrofolate:5'-phosphoribosylglycinamide formyltransferase, EC 2.1.2.2
   H(+) + N(2)-formyl-N(1)-(5-phospho-D-ribosyl)glycinamide(2-) + (6S)-5,6,7,8-tetrahydrofolate <=> 10-formyltetrahydrofolate(2-) + N(1)-(5-phospho-D-ribosyl)glycinamide(1-)  (intracellular)
   Genes: CC1G_04353 or CC1G_08365 or CC1G_13910

27. 5-Phospho-D-ribosylamine:glycine ligase (ADP-forming), EC 6.3.4.13
   H(+) + N(1)-(5-phospho-D-ribosyl)glycinamide(1-) + ADP + phosphate <=> glycine + ATP + 5-phosphonato-D-ribosylaminium(1-)  (intracellular)
   Genes: CC1G_01782

28. ATP diphosphate-lyase (cyclizing; 3',5'-cyclic-AMP-forming), EC 4.6.1.1
   ATP <=> diphosphate(3-) + 3',5'-cyclic AMP(1-)  (intracellular)
   Genes: CC1G_02340

29. ATP:polynucleotide adenylyltransferase, EC 2.7.7.19, 2.7.7.48, 2.7.7.6
   ATP + A 3'-phosphopolynucleotide <=> diphosphate(3-) + A 3'-phosphopolynucleotide  (intracellular)
   Genes: CC1G_00092 or CC1G_00908 or CC1G_01405 or CC1G_01807 or CC1G_01891 or CC1G_02442 or CC1G_02497 or CC1G_03641 or CC1G_03663 or CC1G_04529 or CC1G_04588 or CC1G_05154 or CC1G_06442 or CC1G_06815 or CC1G_07076 or CC1G_07726 or CC1G_09123 or CC1G_09692 or CC1G_10436 or CC1G_11201 or CC1G_11229 or CC1G_11381 or CC1G_13619 or CC1G_14600 or CC1G_15845

30. GTP:RNA guanylyltransferase (DNA-directed), EC 2.7.7.48, 2.7.7.6
   A 3'-phosphopolynucleotide + GTP <=> diphosphate(3-) + A 3'-phosphopolynucleotide  (intracellular)
   Genes: CC1G_00092 or CC1G_00908 or CC1G_01405 or CC1G_01807 or CC1G_01891 or CC1G_02442 or CC1G_02497 or CC1G_03641 or CC1G_03663 or CC1G_04529 or CC1G_04588 or CC1G_05154 or CC1G_06442 or CC1G_06815 or CC1G_07076 or CC1G_07726 or CC1G_09123 or CC1G_09692 or CC1G_10436 or CC1G_11201 or CC1G_11229 or CC1G_11381 or CC1G_13619 or CC1G_14600 or CC1G_15845

31. Deoxyadenosine 5'-triphosphate:DNA deoxynucleotidyltransferase (DNA-directed), EC 2.7.7.7
   diphosphate(3-) + DNA <=> dATP + DNA  (intracellular)
   Genes: CC1G_00389 or CC1G_00910 or CC1G_02946 or CC1G_03792 or CC1G_05692 or CC1G_05722 or CC1G_07186 or CC1G_07347 or CC1G_09909 or CC1G_11942 or CC1G_14810 or CC1G_08656 or CC1G_13640

32. ATP:dADP phosphotransferase, EC 2.7.4.6
   ATP + dADP <=> dATP + ADP  (intracellular)
   Genes: CC1G_03855 or CC1G_10283

33. dATP:pyruvate 2-O-phosphotransferase, EC 2.7.1.40
   pyruvate + dATP <=> H(+) + dADP + phosphoenolpyruvate  (intracellular)
   Genes: CC1G_10283 or CC1G_03855

34. 2'-Deoxyadenosine 5'-diphosphate:oxidized-thioredoxin 2'-oxidoreductase, EC 1.17.4.1
   thioredoxin + ADP <=> thioredoxin disulfide + H2O + dADP  (intracellular)
   Genes: CC1G_00201 or CC1G_03383

35. ATP:dAMP phosphotransferase, EC 2.7.4.11, 2.7.4.3
   dADP + ADP <=> ATP + dAMP  (intracellular)
   Genes: CC1G_06132

36. 2'-Deoxyadenosine 5'-monophosphate phosphohydrolase, EC 3.1.3.5
   H2O + dAMP <=> 2'-deoxyadenosine + phosphate  (intracellular)
   Genes: CC1G_04844

37. Deoxyadenosine aminohydrolase, EC 3.5.4.17, 3.5.4.4
   H(+) + H2O + 2'-deoxyadenosine <=> NH4(+) + 2'-deoxyinosine  (intracellular)
   Genes: CC1G_02853

38. Deoxyinosine:orthophosphate ribosyltransferase, EC 2.4.2.1, 2.4.2.4
   hypoxanthine + 2-deoxy-alpha-D-ribose 1-phosphate(2-) <=> phosphate + 2'-deoxyinosine  (intracellular)
   Genes: CC1G_09831

39. Adenosine aminohydrolase, EC 3.5.4.4
   H(+) + H2O + adenosine <=> NH4(+) + inosine  (intracellular)
   Genes: CC1G_02853

40. inosine:phosphate alpha-D-ribosyltransferase, EC 2.4.2.1, 2.4.2.15, 2.4.2.44
   hypoxanthine + alpha-D-ribose 1-phosphate(2-) <=> inosine + phosphate  (intracellular)
   Genes: CC1G_09831

41. Xanthosine-5'-phosphate:ammonia ligase (AMP-forming), EC 6.3.4.1, 6.3.5.2
   2 H(+) + diphosphate(3-) + GMP(3-) + AMP <=> NH4(+) + 5'-xanthylate(2-) + ATP  (intracellular)
   Genes: CC1G_11893

42. Guanine aminohydrolase, EC 3.5.4.3
   H(+) + H2O + guanine <=> NH4(+) + 9H-xanthine  (intracellular)
   Genes: CC1G_01018

43. Xanthosine:orthophosphate ribosyltransferase, EC 2.4.2.-, 2.4.2.1
   9H-xanthine + alpha-D-ribose 1-phosphate(2-) <=> xanthosine + phosphate  (intracellular)
   Genes: CC1G_09831

44. Xanthosine 5'-phosphate phosphohydrolase, EC 3.1.3.5
   H2O + 5'-xanthylate(2-) <=> xanthosine + phosphate  (intracellular)
   Genes: CC1G_04844

45. XTP pyrophosphohydrolase, EC 3.6.1.-, 3.6.1.19
   H(+) + diphosphate(3-) + 5'-xanthylate(2-) <=> XTP(3-) + H2O  (intracellular)
   Genes: CC1G_08181

46. Deoxyadenosine:orthophosphate ribosyltransferase, EC 2.4.2.1, 2.4.2.4
   adenine + 2-deoxy-alpha-D-ribose 1-phosphate(2-) <=> 2'-deoxyadenosine + phosphate  (intracellular)
   Genes: CC1G_09831

47. ATP:deoxyadenosine 5'-phosphotransferase, EC 2.7.1.74, 2.7.1.76
   H(+) + dAMP + ADP <=> ATP + 2'-deoxyadenosine  (intracellular)
   Genes: CC1G_04844

48. dGTP:pyruvate 2-O-phosphotransferase, EC 2.7.1.40
   pyruvate + dGTP(3-) <=> H(+) + dGDP + phosphoenolpyruvate  (intracellular)
   Genes: CC1G_10283 or CC1G_03855

49. ATP:dGDP phosphotransferase, EC 2.7.4.6
   H(+) + ATP + dGDP <=> dGTP(3-) + ADP  (intracellular)
   Genes: CC1G_03855 or CC1G_10283

50. Deoxyguanosine 5'-triphosphate:DNA deoxynucleotidyltransferase (DNA-directed), EC 2.7.7.7
   diphosphate(3-) + DNA <=> dGTP(3-) + DNA  (intracellular)
   Genes: CC1G_00389 or CC1G_00910 or CC1G_02946 or CC1G_03792 or CC1G_05692 or CC1G_05722 or CC1G_07186 or CC1G_07347 or CC1G_09909 or CC1G_11942 or CC1G_14810 or CC1G_08656 or CC1G_13640

51. AMP:diphosphate phospho-D-ribosyltransferase, EC 2.4.2.7, 2.4.2.8
   adenine + 5-phosphoribosyl diphosphate <=> diphosphate(3-) + AMP  (intracellular)
   Genes: CC1G_00237

52. ATP:sulfate adenylyltransferase, EC 2.7.7.4
   H(+) + ATP + sulfate <=> diphosphate(3-) + adenosine 5'-phosphosulfate  (intracellular)
   Genes: CC1G_04537

53. APS:ATP adenylyltransferase, EC 2.7.7.53
   P(1),P(4)-bis(5'-adenosyl) tetraphosphate(4-) + sulfate <=> adenosine 5'-phosphosulfate + ATP  (intracellular)
   Genes: CC1G_14183

54. ATP:adenylylsulfate 3'-phosphotransferase, EC 2.7.1.25
   H(+) + 3'-phosphoadenosine-5'-phosphosulfate + ADP <=> adenosine 5'-phosphosulfate + ATP  (intracellular)
   Genes: CC1G_11536 or CC1G_13740

55. GTP diphosphohydrolase (diphosphate-forming), EC 3.5.4.25, 3.6.1.19, 3.6.1.55, 3.6.1.8, 3.6.1.9
   H2O + GTP <=> H(+) + diphosphate(3-) + GMP(3-)  (intracellular)
   Genes: CC1G_08181

56. Guanosine 5'-monophosphate phosphohydrolase, EC 3.1.3.1, 3.1.3.2, 3.1.3.25, 3.1.3.31, 3.1.3.5, 3.1.3.6, 3.6.1.11
   guanosine + phosphate <=> GMP(3-) + H2O  (intracellular)
   Genes: CC1G_04844

57. GMP:diphosphate 5-phospho-alpha-D-ribosyltransferase, EC 2.4.2.22, 2.4.2.7, 2.4.2.8
   guanine + 5-phosphoribosyl diphosphate <=> diphosphate(3-) + GMP(3-)  (intracellular)
   Genes: CC1G_00237

58. 2'-Deoxyinosine-5'-triphosphate pyrophosphohydrolase, EC 3.6.1.-, 3.6.1.19
   dITP + H2O <=> H(+) + diphosphate(3-) + dIMP  (intracellular)
   Genes: CC1G_08181

59. GTP diphosphate-lyase (cyclizing; 3',5'-cyclic-GMP-forming), EC 4.6.1.1, 4.6.1.2
   diphosphate(3-) + 3',5'-cyclic GMP(1-) <=> GTP  (intracellular)
   Genes: CC1G_02340

60. 1-(5'-Phosphoribosyl)-5-amino-4-imidazolecarboxamide:pyrophosphate phosphoribosyltransferase, EC 2.4.2.7
   5-phosphoribosyl diphosphate + 5-amino-4-imidazolecarboxyamide <=> diphosphate(3-) + 5-amino-1-(5-phospho-D-ribosyl)imidazole-4-carboxamide(2-)  (intracellular)
   Genes: CC1G_00237

61. 1-(5'-Phosphoribosyl)-5-amino-4-(N-succinocarboxamide)-imidazole AMP-lyase, EC 4.3.2.2
   (2S)-2-[5-amino-1-(5-O-phosphonato-beta-D-ribosyl)imidazole-4-carboxamido]succinate <=> 5-amino-1-(5-phospho-D-ribosyl)imidazole-4-carboxamide(2-) + fumarate(2-)  (intracellular)
   Genes: CC1G_08733

62. urate,NADH:oxygen oxidoreductase (5-hydroxyisourate forming), EC 1.14.13.113
   H(+) + NADH(2-) + dioxygen + 7,9-dihydro-1H-purine-2,6,8(3H)-trione <=> 5-hydroxyisouric acid + H2O + NAD(+)  (intracellular)
   Genes: CC1G_04058

63. Urate:oxygen oxidoreductase, EC 1.7.3.3
   H2O + dioxygen + 7,9-dihydro-1H-purine-2,6,8(3H)-trione <=> 5-hydroxyisouric acid + hydrogen peroxide  (intracellular)
   Genes: CC1G_04058

64. 5-hydroxyisourate amidohydrolase, EC 3.5.2.17
   H(+) + 5-hydroxy-2-oxo-4-ureido-2,5-dihydro-1H-imidazole-5-carboxylate <=> 5-hydroxyisouric acid + H2O  (intracellular)
   Genes: CC1G_13707

65. ATP:D-ribose-5-phosphate diphosphotransferase, EC 2.7.6.1
   H(+) + AMP + 5-phosphoribosyl diphosphate <=> ATP + D-ribose 5-phosphate  (intracellular)
   Genes: CC1G_06075 or CC1G_11297

66. D-Ribose 1,5-phosphomutase, EC 5.4.2.2, 5.4.2.7
   alpha-D-ribose 1-phosphate(2-) <=> D-ribose 5-phosphate  (intracellular)
   Genes: CC1G_00866 or CC1G_05188

67. ADP-ribose ribophosphohydrolase, EC 3.6.1.-, 3.6.1.13, 3.6.1.21, 3.6.1.53
   H2O + ADP-D-ribose <=> 2 H(+) + AMP + D-ribose 5-phosphate  (intracellular)
   Genes: CC1G_05203

68. 1-(5-Phosphoribosyl)-5-amino-4-carboxyimidazole:L-aspartate ligase (ADP-forming), EC 6.3.2.6
   H(+) + (2S)-2-[5-amino-1-(5-O-phosphonato-beta-D-ribosyl)imidazole-4-carboxamido]succinate + ADP + phosphate <=> ATP + L-aspartate(1-) + 5-amino-1-(5-phosphonato-D-ribosyl)imidazole-4-carboxylate  (intracellular)
   Genes: CC1G_05887

69. ATP:ADP phosphatransferase, EC 2.4.2.12, 2.7.4.6, 3.6.4.10
   ATP + ADP <=> ATP + ADP  (intracellular)
   Genes: CC1G_03855 or CC1G_10283

70. ATP:AMP phosphotransferase, EC 2.7.4.3
   AMP + ATP <=> 2 ADP  (intracellular)
   Genes: CC1G_06132

71. ATP:adenosine 5'-phosphotransferase, EC 2.7.1.20, 2.7.1.74
   H(+) + AMP + ADP <=> adenosine + ATP  (intracellular)
   Genes: CC1G_00634 or CC1G_04844

72. Adenosine 5'-monophosphate phosphohydrolase, EC 3.1.3.1, 3.1.3.2, 3.1.3.31, 3.1.3.5, 3.1.3.6, 3.6.1.11, 3.6.1.5, 3.6.1.9
   adenosine + phosphate <=> AMP + H2O  (intracellular)
   Genes: CC1G_04844 or CC1G_00634

73. Adenosine:phosphate alpha-D-ribosyltransferase, EC 2.4.2.1, 2.4.2.28
   adenosine + phosphate <=> adenine + alpha-D-ribose 1-phosphate(2-)  (intracellular)
   Genes: CC1G_09831

74. Adenosine ribohydrolase, EC 3.2.2.1, 3.2.2.7, 3.2.2.8
   H2O + adenosine <=> adenine + beta-D-ribose  (intracellular)
   Genes: CC1G_09831

75. guanosine:phosphate alpha-D-ribosyltransferase, EC 2.4.2.1, 2.4.2.15
   guanine + alpha-D-ribose 1-phosphate(2-) <=> guanosine + phosphate  (intracellular)
   Genes: CC1G_09831

76. ATP:IDP phosphotransferase, EC 2.7.4.6
   H(+) + ATP + IDP <=> ITP(3-) + ADP  (intracellular)
   Genes: CC1G_03855

77. Allantoin amidohydrolase, EC 3.5.2.5
   H2O + Allantoin <=> H(+) + allantoate  (intracellular)
   Genes: CC1G_06842

78. Allantoate amidinohydrolase, EC 3.5.3.4
   H2O + allantoate <=> urea + (-)-ureidoglycolate  (intracellular)
   Genes: CC1G_03207

79. guanosine 3'-diphosphate 5'-triphosphate 5'-phosphohydrolase, EC 3.6.1.11, 3.6.1.40
   2 H(+) + guanosine 3',5'-bis(diphosphate) + phosphate <=> H(+) + guanosine 3'-diphosphate 5'-triphosphate + H2O  (intracellular)
   Genes: CC1G_12482

80. ATP:dIDP phosphotransferase, EC 2.7.4.6
   dIDP + ATP <=> dITP + ADP  (intracellular)
   Genes: CC1G_03855

81. ADP:ATP adenylyltransferase, EC 2.7.7.53
   H(+) + ATP + ADP <=> P(1),P(4)-bis(5'-adenosyl) tetraphosphate(4-) + phosphate  (intracellular)
   Genes: CC1G_14183

82. P1,P3-bis(5'-adenosyl)-triphosphate adenylohydrolase, EC 3.6.1.29
   H2O + P(1),P(3)-bis(5'-adenosyl) triphosphate(4-) <=> 2 H(+) + AMP + ADP  (intracellular)
   Genes: CC1G_01223

Genes: CC1G_10283, CC1G_03855, CC1G_06075, CC1G_11297, CC1G_00866, CC1G_05188, CC1G_00201, CC1G_03383, CC1G_01222, CC1G_01782, CC1G_04353, CC1G_08365, CC1G_13910, CC1G_08733, CC1G_05887, CC1G_11091, CC1G_02340, CC1G_00092, CC1G_00908, CC1G_01405, CC1G_01807, CC1G_01891, CC1G_02442, CC1G_02497, CC1G_03641, CC1G_03663, CC1G_04529, CC1G_04588, CC1G_05154, CC1G_06442, CC1G_06815, CC1G_07076, CC1G_07726, CC1G_09123, CC1G_09692, CC1G_10436, CC1G_11201, CC1G_11229, CC1G_11381, CC1G_13619, CC1G_14600, CC1G_15845, CC1G_00389, CC1G_00910, CC1G_02946, CC1G_03792, CC1G_05692, CC1G_05722, CC1G_07186, CC1G_07347, CC1G_09909, CC1G_11942, CC1G_14810, CC1G_08656, CC1G_13640, CC1G_06132, CC1G_10072, CC1G_03349, CC1G_04844, CC1G_00634, CC1G_00237, CC1G_02853, CC1G_09831, CC1G_09717, CC1G_11893, CC1G_13164, CC1G_01018, CC1G_03207, CC1G_06842, CC1G_04058, CC1G_10059, CC1G_14183, CC1G_13707, CC1G_12482, CC1G_04537, CC1G_11536, CC1G_13740, CC1G_11804, CC1G_08181, CC1G_05203, CC1G_01223